Glycolysis and Pyruvate Dehydrogenase (SMP0490317)

Organism: Dysgonomonas gadei ATCC BAA-286
Category: Metabolite Pathway / Metabolic
Propagated by homology from SMP0000807

Summary
Fructose metabolism begins with the transport of beta-D-glucose 6-phosphate through a glucose PTS permease. This compound is isomerized by a glucose-6-phosphate isomerase resulting in fructose 6-phosphate. This compound can be phosphorylated by two different enzymes: a pyridoxal phosphatase/fructose 1,6-bisphosphatase or an ATP-driven 6-phosphofructokinase-1, resulting in fructose 1,6-biphosphate. This compound can either react with a fructose bisphosphate aldolase class 1 resulting in D-glyceraldehyde 3-phosphate and dihydroxyacetone phosphate or through a fructose biphosphate aldolase class 2 resulting in D-glyceraldehyde 3-phosphate. This compound can then either react in a reversible triosephosphate isomerase resulting in dihydroxyacetone phosphate or react with a phosphate through an NAD-dependent glyceraldehyde 3-phosphate dehydrogenase resulting in glyceric acid 1,3-biphosphate. This compound is dephosphorylated by a phosphoglycerate kinase resulting in 3-phosphoglyceric acid. This compound, in turn, can either react with a 2,3-bisphosphoglycerate-independent phosphoglycerate mutase or a 2,3-bisphosphoglycerate-independent phosphoglycerate mutase resulting in 2-phospho-D-glyceric acid. This compound interacts with an enolase resulting in a phosphoenolpyruvic acid and water. Phosphoenolpyruvic acid can react either through an AMP-driven phosphoenoylpyruvate synthase or an ADP-driven pyruvate kinase protein complex resulting in pyruvic acid. The pyruvic acid reacts with CoA through an NAD-driven pyruvate dehydrogenase complex resulting in carbon dioxide and an acetyl-CoA which gets incorporated into the TCA cycle pathway.

Reactions among these elements
1. 2-Phospho-D-glyceric acid => Phosphoenolpyruvic acid + Water; enzyme: enolase
2. Phosphoenolpyruvic acid + Adenosine diphosphate + Hydrogen Ion => Adenosine triphosphate + Pyruvic acid; enzyme: pyruvate kinase, Pyruvate kinase
3. NAD + Coenzyme A + Pyruvic acid => Acetyl-CoA + Carbon dioxide + NADH
4. Dihydroxyacetone phosphate <=> D-Glyceraldehyde 3-phosphate; enzyme: Triosephosphate isomerase, triosephosphate isomerase
5. D-Glyceraldehyde 3-phosphate + NAD => Glyceric acid 1,3-biphosphate + Phosphate + NADH; enzyme: Glyceraldehyde-3-phosphate dehydrogenase
6. Glyceric acid 1,3-biphosphate + Adenosine diphosphate => Adenosine triphosphate + 3-Phosphoglyceric acid; enzyme: phosphoglycerate kinase
7. β-D-Glucose 6-phosphate <=> Fructose 6-phosphate; enzyme: Glucose-6-phosphate isomerase
8. Fructose 6-phosphate + Adenosine triphosphate => Fructose 1,6-bisphosphate + Hydrogen Ion + Adenosine diphosphate; enzyme: ATP-dependent 6-phosphofructokinase

Proteins
ATP-dependent 6-phosphofructokinase; Carbohydrate kinase; Phosphoglycerate kinase; 2,3-bisphosphoglycerate-dependent phosphoglycerate mutase; Enolase; Pyruvate kinase; Triosephosphate isomerase; Altronate oxidoreductase; Dihydrolipoamide acetyltransferase component of pyruvate dehydrogenase complex; Fructose-bisphosphate aldolase class 1; Fructose-bisphosphate aldolase; Alpha-galactosidase; Fructose-1,6-bisphosphatase class 1; Glyceraldehyde-3-phosphate dehydrogenase; Glucose-6-phosphate isomerase; Glycerol uptake facilitator protein; Pgi

Genes in the diagram
pfkA, HMPREF9455_03924, pgk, gpmA, eno, HMPREF9455_02633, tpiA, HMPREF9455_02325, HMPREF9455_00248, HMPREF9455_03337, HMPREF9455_00655, HMPREF9455_00708, HMPREF9455_01773, HMPREF9455_01413, HMPREF9455_01945, fbp, HMPREF9455_03609, HMPREF9455_03773, pgi, HMPREF9455_00247, HMPREF9455_02542, HMPREF9455_00869, HMPREF9455_00872, HMPREF9455_03326

Compounds and other labels in the diagram
(S)-Succinyldihydrolipoamide; 2-Phospho-D-glyceric acid; 3-Phosphoglyceric acid; Acetyl-CoA; Adenosine diphosphate; Adenosine monophosphate; Adenosine triphosphate; Carbon dioxide; Coenzyme A; D-Glyceraldehyde 3-phosphate; Dihydrolipoamide; Dihydroxyacetone phosphate; Fructose 1,6-bisphosphate; Fructose 6-phosphate; Glyceric acid 1,3-biphosphate; Hydrogen Ion; Lipoamide; Lipopolysaccharide; Mannitol; Mannitol 1-phosphate; NAD; NADH; Phosphate; Phosphoenolpyruvic acid; Protein; Pyruvic acid; Rhamnose; S-Acetyldihydrolipoamide; Succinyl-CoA; Water; β-D-Glucose 6-phosphate